A KEGG organism pathway
Organism: Pseudomonas cucumis (Prokaryotes > Bacteria > other Gammaproteobacteria > Pseudomonas)
Genes are placed on KEGG's reference pathway by orthology. The organism may not use every step.
Only part of this genome's gene assignments is listed here.

Reactions:
* L-Tyrosine <=> 3-(4-Hydroxyphenyl)pyruvate. L-Tyrosine + 2-Oxoglutarate <=> 3-(4-Hydroxyphenyl)pyruvate + L-Glutamate (R00734, EC 2.6.1.1, 2.6.1.57, 2.6.1.9). Catalysed by aspartate aminotransferase: PSH97_07750; histidinol-phosphate aminotransferase: hisC (PSH97_04240), hisC (PSH97_20220); aromatic-amino-acid transaminase: PSH97_09855.
* Prephenate => 3-(4-Hydroxyphenyl)pyruvate. Prephenate + NAD+ <=> 3-(4-Hydroxyphenyl)pyruvate + CO2 + NADH + H+ (R01728, EC 1.3.1.12). Catalysed by cyclohexadieny/prephenate dehydrogenase / 3-phosphoshikimate 1-carboxyvinyltransferase: PSH97_20215.

Name of this pathway: Novobiocin biosynthesis - Pseudomonas cucumis
KEGG pathway pcuc00401
Class: Metabolism > Biosynthesis of other secondary metabolites
